DNA replication in Colletotrichum gloeosporioides

Class: Genetic information processing. Proteins placed by automatic annotation (unreviewed entries).

Member: ribonucleoside-diphosphate reductase (EC 1.17.4.1). Genes: GCG54_00003382 (A0A8H4CAP7)
  a 2'-deoxyribonucleoside 5'-diphosphate + [thioredoxin]-disulfide + H2O = a ribonucleoside 5'-diphosphate + [thioredoxin]-dithiol [RHEA:23252]
